D-tagatose 6-phosphate degradation in Mitsuokella multacida DSM 20544

Class: Carbohydrate metabolism. Proteins placed by automatic annotation (unreviewed entries).

Sub-pathway: D-glyceraldehyde 3-phosphate and glycerone phosphate from D-tagatose 6-phosphate
Step 1 of 2: tagatose-6-phosphate kinase (EC 2.7.1.144). Genes: pfkB (MITSMUL_04212, C9KLX8)
  D-tagatofuranose 6-phosphate + ATP = D-tagatofuranose 1,6-bisphosphate + ADP + H(+) [RHEA:12420]
